Protein glycosylation in Kytococcus aerolatus

Class: Protein modification. Proteins placed by automatic annotation (unreviewed entries).

Other members. Genes: SAMN05445756_0944 (A0A212TC43)
